photorespiration

Organism: Dianthus caryophyllus
Source: CarnationCyc enzyme list, placed on PMN pathways by enzyme name (computationally predicted pathway/genome database)

Steps:
1. D-ribulose-1,5-bisphosphate + dioxygen => 2-phosphoglycolate + 3-phospho-D-glycerate + 2 H+ (EC 1.13.11; RXN-961)
   no enzyme is linked to this step in the database
2. H2O + 2-phosphoglycolate => glycolate + phosphate (EC 3.1.3.18; GPH-RXN)
   enzyme: phosphoglycolate phosphatase, encoded by DCA42704, DCA58942
3. glycolate + dioxygen => glyoxylate + hydrogen peroxide (EC 1.1.3.15; RXN-969)
   no enzyme is linked to this step in the database
4. glycine + hydroxypyruvate <=> glyoxylate + L-serine (EC 2.6.1.45; SERINE-GLYOXYLATE-AMINOTRANSFERASE-RXN)
   enzyme: serine-glyoxylate aminotransferase, encoded by DCA46023
5. H+ + hydroxypyruvate + NADH <=> D-glycerate + NAD+ (EC 1.1.1.29; GLYCERATE-DEHYDROGENASE-RXN)
   no enzyme is linked to this step in the database
6. D-glycerate + ATP => H+ + 3-phospho-D-glycerate + ADP (EC 2.7.1.31; GLY3KIN-RXN)
   enzyme: D-glycerate 3-kinase, encoded by DCA36843, DCA8117
7. glycine + a tetrahydrofolate + NAD+ => a 5,10-methylenetetrahydrofolate + ammonium + CO2 + NADH (EC 1.4.1.27; GCVMULTI-RXN)
   enzyme: gcv system, encoded by DCA40225, DCA33236
   follows step 4
8. L-glutamate + glyoxylate <=> 2-oxoglutarate + glycine (EC 2.6.1.4; GLYCINE-AMINOTRANSFERASE-RXN)
   enzyme: glycine transaminase, encoded by DCA46023, DCA22072, DCA48078, DCA42990
   follows step 3
9. glycine + a 5,10-methylenetetrahydrofolate + H2O <=> L-serine + a tetrahydrofolate (EC 2.1.2.1; GLYOHMETRANS-RXN)
   enzyme: 5,10-methylenetetrahydrofolate:glycine hydroxymethyltransferase, encoded by DCA35246, DCA37122, DCA37617, DCA18640, DCA29411, DCA38035, DCA55283, DCA20660, DCA40020, DCA2782, DCA3155, DCA40438, DCA22060, DCA22362, DCA22779, DCA47618, DCA12368, DCA23264, DCA2362, DCA2363, DCA49217
   follows step 7

Genes (31): DCA42704, DCA58942, DCA46023, DCA36843, DCA8117, DCA40225, DCA33236, DCA22072, DCA48078, DCA42990, DCA35246, DCA37122, DCA37617, DCA18640, DCA29411, DCA38035, DCA55283, DCA20660, DCA40020, DCA2782, DCA3155, DCA40438, DCA22060, DCA22362, DCA22779, DCA47618, DCA12368, DCA23264, DCA2362, DCA2363, DCA49217

Identifier: PWY-181
Synonyms: C2 photorespiratory carbon oxidation cycle; PCO cycle
Pathway class: Photosynthesis
Linked pathways: glycolate -> glycolate and glyoxylate degradation II; hydrogen peroxide -> superoxide radicals degradation; 3-phospho-D-glycerate -> Calvin-Benson-Bassham cycle; D-ribulose-1,5-bisphosphate -> Calvin-Benson-Bassham cycle
Evidence in the reference record: computational

Summary (from the reference record of this pathway):
General Information: Rubisco (ribulose bisphosphate carboxylase/oxygenase) is a bifunctional enzyme that catalyzes both the carboxylation and oxygenation of D-ribulose-1,5-bisphosphate (RuBP). The carboxylation process is generally known as CO2 fixation (Calvin-Benson-Bassham cycle) whereas the oxygenation process is known as photorespiration (this pathway). Oxygenation of RuBP leads to the production of one molecule of 3-phospho-D-glycerate and one of 2-phosphoglycolate. The two substrates (O2 and CO2) are competitive with regard to rubisco, so that an increase in CO2 concentration inhibits oxygenation and vice versa. Another important factor influencing the rate of oxygenation is temperature. Photorespiration is enhanced by high temperature. The reasons for this are twofold: (i) as temperatures increase the solubility of CO2 diminishes more rapidly than that of O2 and (ii) the specificity factor (Ω) of Rubisco (which represents a measure of the relative specificity of CO2 with O2) decreases with increasing temperatures between 7°C and 35°C. Under conditions of low CO2 and high O2 concentrations, RuBP is oxidized to 3-phosphoglycerate and 2-phosphoglycolate. The latter cannot be used in the Calvin-Benson-Bassham cycle and, instead, is salvaged in the photorespiration pathway. This salvage pathway involves three types of organelles: chloroplasts, peroxisomes and mitochondria. The main features of this pathway include: (i) the conversion of two-carbon molecule, 2-phosphoglycolate, into glycine; (ii) the decarboxylation of two glycines, which generates serine, CO2 and NH3; and (iii) the conversion of the three-carbon serine into 3-phosphoglycerate, which re-enters the CO2 fixation Calvin-Benson-Bassham cycle. The first step of the pathway involves the dephosphorylation of 2-phosphoglycolate, which not only recycles Pi within the chloroplast but also prevents accumulation of 2-phosphoglycolate, a potent inhibitor of triose-P isomerase (EC 5.3.1.1). In its dephosphorylated form glycolate is exported to the cytoplasm where it is oxidized in the peroxisomes to glyoxylate. The hydrogen peroxide generated during this step is detoxified by catalases (see superoxide radicals degradation; [PMID 15012254]) in the peroxisome. Glyoxylate is then converted into glycine by two different enzymes: serine:glyoxylate aminotransferase (EC 2.6.1.45) and glutamate:glyoxylate aminotransferase (EC 2.6.1.4). The actual desired outcome is the conversion of glyoxylate into hydroxypyruvate, which is the other products of serine:glyoxylate aminotransferase (glyoxylate + L-serine ↔ hydroxypyruvate + glycine). Glycine is in fact converted into serine in the mitochondrion by glycine decarboxylase where it is extremely abundant. Glycine decarboxylase has four different subunit (P, H, T and L), which catalyze the transfer of a methylene group from glycine to tetrahydropteroyl mono-L-glutamate with the concomitant release of NH3 and CO2, and production of NADH. [Note: NH3, which is an extremely valuable resource, is efficiently refixed by glutamine synthetase (EC 6.3.1.2) in the chloroplast. Moreover, the release of CO2 during the formation of serine decreases the overall efficiency of photosynthesis.] The methylene group is then transferred to another glycine molecule to form serine by a serine hydroxylmetyltransferase (EC 2.1.2.1). Back in the peroxisome, serine is used to convert glyoxylate into hydroxypyruvate via serine:glyoxylate aminotransferase (EC 2.6.1.45) as mentioned above. The last of the peroxisome steps consists in the reduction of hydroxypyruvate into D-glycerate by an NADH-dependent hydroxypyruvate reductase. Glycerate is then redirected to the chloroplast where it is phosphorylated to 3-phospho-D-glycerate and reenters the Calvin cycle. The outcome of photorespiration is loss of CO2 and energy in photosynthetic cells. The biological function of photorespiration is not clear. One possibility is that photorespiration is necessary under conditions of high light intensity and low CO2 concentration (i.e. when stomata is closed under water stress) to dissipate excess ATP and reducing power from the photosynthesis light reactions, thus to prevent damage to the photosynthetic apparatus.
